MapMan bin: Carbohydrate metabolism > starch metabolism > biosynthesis > starch synthase activities > granule-bound starch (amylose) synthase
Species: Populus trichocarpa
Database: MapMan bin assignment (PLAZA 5.0)
Identifier: 3.2.2.4.6
Parent bin: Carbohydrate metabolism > starch metabolism > biosynthesis > starch synthase activities

Genes assigned to this bin (2):
- LOC7455034 (granule-bound starch synthase 1, chloroplastic/amyloplastic)
- LOC7491408 (granule-bound starch synthase 1, chloroplastic/amyloplastic)
